Organism: Utricularia gibba
Source: MapMan bin assignment (PLAZA 5.0)

Cysteine proteinase (4):
unitig_26.g9269, unitig_32.g11021, unitig_578.g16573, unitig_578.g16574

Metacaspase-like regulator (5):
unitig_22.g5407 unitig_22.g6836 unitig_46.g18756 unitig_578.g15974 unitig_8.g3846

Metacaspase-like regulator (2):
unitig_32.g11073 unitig_748.g7853

Cysteine protease (1):
unitig_85.g27169

MapMan bin: Multi-process regulation > Programmed Cell Death (PCD) system > vacuole-mediated cell death
Identifier: 27.2.4
Parent bin: Multi-process regulation > Programmed Cell Death (PCD) system
Child terms with annotated genes: Multi-process regulation > Programmed Cell Death (PCD) system > vacuole-mediated cell death > cysteine proteinase (VPE) (4); Multi-process regulation > Programmed Cell Death (PCD) system > vacuole-mediated cell death > metacaspase-like regulator (MCP1) (5); Multi-process regulation > Programmed Cell Death (PCD) system > vacuole-mediated cell death > metacaspase-like regulator (MCP2) (2); Multi-process regulation > Programmed Cell Death (PCD) system > vacuole-mediated cell death > cysteine protease (XCP) (1)
